A KEGG organism pathway
Organism: Plasmodium cynomolgi (Eukaryotes > Protists > Alveolates > Apicomplexans)
Genes are placed on KEGG's reference pathway by orthology. The organism may not use every step.

[Genes]
PCYB_113420: hypothetical protein [K13095]
PCYB_092540: U2 snRNP auxiliary factor small subunit [K12836]
PCYB_123630: splicing factor [K12837]
PCYB_124620: U2 snRNP auxiliary factor [K12837]
PCYB_103290: ATP-dependent RNA helicase [K12811; EC 5.6.2.7]
PCYB_042010: eIF-4A-like DEAD family RNA helicase [K12812; EC 5.6.2.7]
PCYB_102320: pre-mRNA splicing factor RNA helicase PRP28 [K12858; EC 5.6.2.7]
PCYB_081320: U5 small nuclear ribonuclear protein [K12852]
PCYB_145720: pre-mRNA splicing factor RNA helicase [K12813; EC 5.6.2.6]
PCYB_082490: hypothetical protein [K28527]
PCYB_111630: pre-mRNA splicing factor RNA helicase [K12815; EC 5.6.2.6]
PCYB_144590: pre-mRNA splicing factor PRP17 [K12816]
PCYB_073030: pre-mRNA splicing factor protein [K12817]
PCYB_114650: step II splicing factor [K12819]
PCYB_062430: RNA helicase [K12818; EC 5.6.2.6]
PCYB_134190: small nuclear ribonucleoprotein associated protein B' [K11086]
PCYB_093160: small nuclear ribonucleoprotein Sm D1 [K11087]
PCYB_041180: small nuclear ribonucleoprotein Sm D2 [K11096]
PCYB_071760: small nuclear ribonucleoprotein [K11088]
PCYB_121350: small nuclear ribonucleoprotein E [K11097]
PCYB_093300: small nuclear ribonucleoprotein F [K11098]
PCYB_051890: small nuclear ribonucleoprotein G [K11099]
PCYB_111340: U1 small nuclear ribonucleoprotein 70 kDa [K11093]
PCYB_143550: hypothetical protein [K11095]
PCYB_142580: formin-binding protein [K12821]
PCYB_114640: hypothetical protein [K12822]
PCYB_126910: helicase [K12823; EC 5.6.2.7]
PCYB_145280: ATP-dependent RNA helicase [K12823; EC 5.6.2.7]
PCYB_111080: U2 small nuclear ribonucleoprotein
PCYB_074230: U2 small nuclear ribonucleoprotein B'' [K11094]
PCYB_127730: RNA binding protein [K12825]
PCYB_113760: splicing factor 3a subunit [K12826]
PCYB_073230: splicesome-associated protein [K12827]
PCYB_084050: splicing factor putative [K12828]
PCYB_125340: splicing factor 3B subunit 2 [K12829]
PCYB_146050: splicing factor 3B subunit 3 [K12830]
PCYB_133720: spliceosome-associated protein 49 [K12831]
PCYB_112470: splicing factor 3b subunit [K12832]
PCYB_145060: pre-mRNA branch site protein p14 [K12833]
PCYB_061280: PHF5-like zinc-finger protein [K12834]
PCYB_126130: RNA binding protein [K12840]
PCYB_135370: RNA binding protein [K12842]
PCYB_102150: U6 snRNA-associated Sm-like protein LSm4 [K12621]
PCYB_052130: U6 snRNA-associated Sm-like protein LSm3 [K12622]
PCYB_091400: U6 snRNA associated Sm-like protein Lsm4 [K12623]
PCYB_127180: U6 snRNA-associated Sm-like protein LSm5 [K12624]
PCYB_123780: U6 snRNA-associated Sm-like protein LSm6 [K12625]
PCYB_131780: U6 snRNA-associated Sm-like protein LSm7 [K12626]
PCYB_051200: U6 snRNA-associated Sm-like protein LSm8 [K12627]
PCYB_141880: hypothetical protein [K12843]
PCYB_121980: WD domain G-beta repeat domain containing protein [K12662]
PCYB_012240: cyclophilin [K09567; EC 5.2.1.8]
PCYB_031680: pre-mrna splicing factor [K12844]
PCYB_092990: ribosomal protein L7A [K12845]
PCYB_091650: U5 snRNP-associated 102 kDa protein [K12855]
PCYB_031320: pre-mRNA splicing factor [K12856]
PCYB_051840: U5 snRNP-specific 40 kDa protein [K12857]
PCYB_145710: DIM1 protein homolog [K12859]
PCYB_142630: ubiquitin carboxyl-terminal hydrolase [K12847]
PCYB_082610: SART-1 family protein [K11984]
PCYB_093860: splicing component [K12849]
PCYB_134910: pre-mRNA splicing factor [K12850]
PCYB_084080: WD domain G-beta repeat domain containing protein [K10599; EC 2.3.2.27]
PCYB_062790: DNA binding protein Myb2 [K12860]
PCYB_114270: hypothetical protein [K12861]
PCYB_084680: splicing regulatory protein [K12862]
PCYB_032630: cell cycle control protein cwf15 [K12863]
PCYB_094450: Beta-catenin-like protein 1 [K12864]
PCYB_052220: heat shock 70 kDa protein [K03283]
PCYB_041160: chromatin-binding protein [K06063]
PCYB_146160: hypothetical protein [K12867]
PCYB_031140: splicing factor [K12869]
PCYB_124300: isy1-like splicing domain containing protein [K12870]
PCYB_101300: cyclophilin [K12733; EC 5.2.1.8]
PCYB_126360: hypothetical protein [K12871]
PCYB_147260: RNA binding protein [K12872]
PCYB_101890: G10 protein [K12873]
PCYB_121100: hypothetical protein [K12874]
PCYB_083030: RNA-binding protein [K13107]
PCYB_141730: hypothetical protein [K13108]
PCYB_053610: eukaryotic initiation factor [K13025; EC 5.6.2.7]
PCYB_135040: RNA binding protein [K12876]
PCYB_032900: mago nashi domain containing protein [K12877]
PCYB_114140: RNA binding protein [K12881]
PCYB_052860: nuclear cap-binding protein [K12883]
PCYB_092590: alternative splicing factor ASF-1 [K12890]
PCYB_102450: splicing factor arginine/serine-rich 1 [K12890]
PCYB_061670: pre-mRNA splicing factor [K12893]
PCYB_103820: Ser/Arg-rich splicing factor [K12900]

Name of this pathway: Spliceosome - Plasmodium cynomolgi
KEGG pathway pcy03040
Class: Genetic Information Processing > Transcription
